Organism: Lolium perenne
Source: MapMan bin assignment (PLAZA 5.0)

Genes assigned to this bin (1):
- V3.Lp_chr5_0G2960

MapMan bin: Photosynthesis > photophosphorylation > photosystem I > PS-I complex > component PsaJ
Identifier: 1.1.4.2.10
Parent bin: Photosynthesis > photophosphorylation > photosystem I > PS-I complex
